A KEGG organism pathway
Organism: Dendrobium catenatum (Eukaryotes > Plants > Monocots > Orchid family)
Derived from the reference map by orthology, which does not show that the pathway is active here.

Reaction sequence 1:
1. L-Leucine <=> 4-Methyl-2-oxopentanoate. L-Leucine + 2-Oxoglutarate <=> 4-Methyl-2-oxopentanoate + L-Glutamate (R01090, EC 2.6.1.42). Catalysed by branched-chain amino acid aminotransferase: 110110320, 110114244, 110114260.
2. 4-Methyl-2-oxopentanoate + Enzyme N6-(lipoyl)lysine => [Dihydrolipoyllysine-residue (2-methylpropanoyl)transferase] S-(3-methylbutanoyl)dihydrolipoyllysine. 4-Methyl-2-oxopentanoate + Thiamin diphosphate <=> 3-Methyl-1-hydroxybutyl-ThPP + CO2 (R07601, EC 1.2.4.4). Catalysed by 2-oxoisovalerate dehydrogenase E1 component subunit alpha: 110097954; 2-oxoisovalerate dehydrogenase E1 component subunit beta: 110102598. Then: 3-Methyl-1-hydroxybutyl-ThPP + Enzyme N6-(lipoyl)lysine <=> [Dihydrolipoyllysine-residue (2-methylpropanoyl)transferase] S-(3-methylbutanoyl)dihydrolipoyllysine + Thiamin diphosphate (R07602, EC 1.2.4.4). Catalysed by 2-oxoisovalerate dehydrogenase E1 component subunit alpha: 110097954; 2-oxoisovalerate dehydrogenase E1 component subunit beta: 110102598.
3. [Dihydrolipoyllysine-residue (2-methylpropanoyl)transferase] S-(3-methylbutanoyl)dihydrolipoyllysine => 3-Methylbutanoyl-CoA + Enzyme N6-(dihydrolipoyl)lysine. 3-Methylbutanoyl-CoA + Enzyme N6-(dihydrolipoyl)lysine <=> CoA + [Dihydrolipoyllysine-residue (2-methylpropanoyl)transferase] S-(3-methylbutanoyl)dihydrolipoyllysine (R04097, EC 2.3.1.168). Catalysed by 2-oxoisovalerate dehydrogenase E2 component (dihydrolipoyl transacylase): 110109030.
4. Enzyme N6-(dihydrolipoyl)lysine => Enzyme N6-(lipoyl)lysine. Enzyme N6-(dihydrolipoyl)lysine + NAD+ <=> Enzyme N6-(lipoyl)lysine + NADH + H+ (R07618, EC 1.8.1.4). Catalysed by dihydrolipoyl dehydrogenase: 110095512, 110102690, 110102387.
5. From the product of step 3: 3-Methylbutanoyl-CoA => 3-Methylcrotonyl-CoA. 3-Methylbutanoyl-CoA + FAD <=> 3-Methylcrotonyl-CoA + FADH2 (R04095, EC 1.3.8.4, 1.3.8.7). Catalysed by acyl-CoA dehydrogenase: 110103978; isovaleryl-CoA dehydrogenase: 110105908.
6. 3-Methylcrotonyl-CoA => 3-Methylglutaconyl-CoA. ATP + 3-Methylcrotonyl-CoA + HCO3- <=> ADP + Orthophosphate + 3-Methylglutaconyl-CoA (R04138, EC 6.4.1.4). Catalysed by 3-methylcrotonyl-CoA carboxylase alpha subunit: 110102461; 3-methylcrotonyl-CoA carboxylase beta subunit: 110101592.
7. 3-Methylglutaconyl-CoA <=> (S)-3-Hydroxy-3-methylglutaryl-CoA. (S)-3-Hydroxy-3-methylglutaryl-CoA <=> 3-Methylglutaconyl-CoA + H2O (R02085, EC 4.2.1.18). Catalysed by methylglutaconyl-CoA hydratase: 110100550.
8. (S)-3-Hydroxy-3-methylglutaryl-CoA => Acetoacetate. (S)-3-Hydroxy-3-methylglutaryl-CoA <=> Acetyl-CoA + Acetoacetate (R01360, EC 4.1.3.4). Catalysed by hydroxymethylglutaryl-CoA lyase: 110099560, 110106811.

Further reactions:
- 3-Methyl-2-oxobutanoic acid + Thiamin diphosphate => 2-Methyl-1-hydroxypropyl-ThPP. 3-Methyl-2-oxobutanoic acid + Thiamin diphosphate <=> 2-Methyl-1-hydroxypropyl-ThPP + CO2 (R07599, EC 1.2.4.4). Catalysed by 2-oxoisovalerate dehydrogenase E1 component subunit alpha: 110097954; 2-oxoisovalerate dehydrogenase E1 component subunit beta: 110102598.
- 2-Methyl-1-hydroxypropyl-ThPP + Enzyme N6-(lipoyl)lysine <=> [Dihydrolipoyllysine-residue (2-methylpropanoyl)transferase] S-(2-methylpropanoyl)dihydrolipoyllysine + Thiamin diphosphate (R07600, EC 1.2.4.4). Catalysed by 2-oxoisovalerate dehydrogenase E1 component subunit alpha: 110097954; 2-oxoisovalerate dehydrogenase E1 component subunit beta: 110102598.
- (S)-3-Methyl-2-oxopentanoic acid + Thiamin diphosphate => 2-Methyl-1-hydroxybutyl-ThPP. (S)-3-Methyl-2-oxopentanoic acid + Thiamin diphosphate <=> 2-Methyl-1-hydroxybutyl-ThPP + CO2 (R07603, EC 1.2.4.4). Catalysed by 2-oxoisovalerate dehydrogenase E1 component subunit alpha: 110097954; 2-oxoisovalerate dehydrogenase E1 component subunit beta: 110102598.
- Enzyme N6-(lipoyl)lysine + 2-Methyl-1-hydroxybutyl-ThPP => [Dihydrolipoyllysine-residue (2-methylpropanoyl)transferase] S-(2-methylbutanoyl)dihydrolipoyllysine + Thiamin diphosphate. 2-Methyl-1-hydroxybutyl-ThPP + Enzyme N6-(lipoyl)lysine <=> [Dihydrolipoyllysine-residue (2-methylpropanoyl)transferase] S-(2-methylbutanoyl)dihydrolipoyllysine + Thiamin diphosphate (R07604, EC 1.2.4.4). Catalysed by 2-oxoisovalerate dehydrogenase E1 component subunit alpha: 110097954; 2-oxoisovalerate dehydrogenase E1 component subunit beta: 110102598.
- [Dihydrolipoyllysine-residue (2-methylpropanoyl)transferase] S-(2-methylbutanoyl)dihydrolipoyllysine => (S)-2-Methylbutanoyl-CoA + Enzyme N6-(dihydrolipoyl)lysine. (S)-2-Methylbutanoyl-CoA + Enzyme N6-(dihydrolipoyl)lysine <=> CoA + [Dihydrolipoyllysine-residue (2-methylpropanoyl)transferase] S-(2-methylbutanoyl)dihydrolipoyllysine (R03174, EC 2.3.1.168). Catalysed by 2-oxoisovalerate dehydrogenase E2 component (dihydrolipoyl transacylase): 110109030.
- (S)-2-Methylbutanoyl-CoA => 2-Methylbut-2-enoyl-CoA. (S)-2-Methylbutanoyl-CoA + Acceptor <=> 2-Methylbut-2-enoyl-CoA + Reduced acceptor (R03172, EC 1.3.8.7). Catalysed by acyl-CoA dehydrogenase: 110103978.
- 2-Methylbut-2-enoyl-CoA => (2S,3S)-3-Hydroxy-2-methylbutanoyl-CoA. (2S,3S)-3-Hydroxy-2-methylbutanoyl-CoA <=> 2-Methylbut-2-enoyl-CoA + H2O (R04204, EC 4.2.1.17). Catalysed by enoyl-CoA hydratase: 110114887.
- 2-Methylacetoacetyl-CoA => Propanoyl-CoA + Acetyl-CoA. Propanoyl-CoA + Acetyl-CoA <=> CoA + 2-Methylacetoacetyl-CoA (R00927, EC 2.3.1.16). Catalysed by acetyl-CoA acyltransferase 1: 110101665, 110097354.
- Acetyl-CoA <=> Acetoacetyl-CoA. 2 Acetyl-CoA <=> CoA + Acetoacetyl-CoA (R00238, EC 2.3.1.16, 2.3.1.9). Catalysed by acetyl-CoA C-acetyltransferase: 110096518; acetyl-CoA acyltransferase 1: 110101665, 110097354.
- [Dihydrolipoyllysine-residue (2-methylpropanoyl)transferase] S-(2-methylpropanoyl)dihydrolipoyllysine => 2-Methylpropanoyl-CoA + Enzyme N6-(dihydrolipoyl)lysine. 2-Methylpropanoyl-CoA + Enzyme N6-(dihydrolipoyl)lysine <=> CoA + [Dihydrolipoyllysine-residue (2-methylpropanoyl)transferase] S-(2-methylpropanoyl)dihydrolipoyllysine (R02662, EC 2.3.1.168). Catalysed by 2-oxoisovalerate dehydrogenase E2 component (dihydrolipoyl transacylase): 110109030.
- 2-Methylpropanoyl-CoA => 2-Methylprop-2-enoyl-CoA. 2-Methylpropanoyl-CoA + Acceptor <=> 2-Methylprop-2-enoyl-CoA + Reduced acceptor (R02661, EC 1.3.8.7). Catalysed by acyl-CoA dehydrogenase: 110103978.
- 2-Methylprop-2-enoyl-CoA => (S)-3-Hydroxyisobutyryl-CoA. 2-Methylprop-2-enoyl-CoA + H2O <=> (S)-3-Hydroxyisobutyryl-CoA (R04224, EC 4.2.1.17). Catalysed by enoyl-CoA hydratase: 110114887.
- (S)-3-Hydroxyisobutyryl-CoA => (S)-3-Hydroxyisobutyrate. (S)-3-Hydroxyisobutyryl-CoA + H2O <=> CoA + (S)-3-Hydroxyisobutyrate (R05064, EC 3.1.2.4). Catalysed by 3-hydroxyisobutyryl-CoA hydrolase: 110106912, 110099673, 110114234, 110095033.
- (S)-3-Hydroxyisobutyrate <=> (S)-Methylmalonate semialdehyde. (S)-3-Hydroxyisobutyrate + NAD+ <=> (S)-Methylmalonate semialdehyde + NADH + H+ (R05066, EC 1.1.1.31). Catalysed by 3-hydroxyisobutyrate dehydrogenase: 110102678, 110097865; 3-hydroxyisobutyrate/3-hydroxypropionate dehydrogenase: 110111413.
- (S)-Methylmalonate semialdehyde => Methylmalonate. (S)-Methylmalonate semialdehyde + NAD+ + H2O <=> Methylmalonate + NADH + H+ (R03869, EC 1.2.1.3). Catalysed by aldehyde dehydrogenase (NAD+): 110108951, 110108968, 110093212, 110114830, 110095358, 110104263; aldehyde dehydrogenase family 7 member A1: 110096635.
- Methylmalonate => (R)-Methylmalonyl-CoA. Methylmalonate + CoA + ATP <=> (R)-Methylmalonyl-CoA + AMP + Diphosphate (R03383, EC 6.2.1.-). Catalysed by malonyl-CoA/methylmalonyl-CoA synthetase: 110091939.
- 3-Methylcrotonyl-CoA <=> 3-Hydroxyisovaleryl-CoA. 3-Hydroxyisovaleryl-CoA <=> 3-Methylcrotonyl-CoA + H2O (R04137, EC 4.2.1.17). Catalysed by enoyl-CoA hydratase: 110114887.
- L-Valine <=> 3-Methyl-2-oxobutanoic acid. L-Valine + 2-Oxoglutarate <=> 3-Methyl-2-oxobutanoic acid + L-Glutamate (R01214, EC 2.6.1.42). Catalysed by branched-chain amino acid aminotransferase: 110110320, 110114244, 110114260.
- (R)-3-Amino-2-methylpropanoate <=> 2-Methyl-3-oxopropanoate. (R)-3-Amino-2-methylpropanoate + Pyruvate <=> 2-Methyl-3-oxopropanoate + L-Alanine (R02050, EC 2.6.1.40). Catalysed by alanine-glyoxylate transaminase / (R)-3-amino-2-methylpropionate-pyruvate transaminase: 110112395, 110116619.
- 2-Methyl-3-oxopropanoate => Propanoyl-CoA. 2-Methyl-3-oxopropanoate + CoA + NAD+ <=> Propanoyl-CoA + CO2 + NADH + H+ (R00922, EC 1.2.1.27). Catalysed by malonate-semialdehyde dehydrogenase (acetylating) / methylmalonate-semialdehyde dehydrogenase: 110113358.
- L-Isoleucine <=> (S)-3-Methyl-2-oxopentanoic acid. L-Isoleucine + 2-Oxoglutarate <=> (S)-3-Methyl-2-oxopentanoic acid + L-Glutamate (R02199, EC 2.6.1.42). Catalysed by branched-chain amino acid aminotransferase: 110110320, 110114244, 110114260.

Name of this pathway: Valine, leucine and isoleucine degradation - Dendrobium catenatum
KEGG pathway dct00280
Class: Metabolism > Amino acid metabolism

Modules complete in this genome:
- Leucine degradation, leucine => acetoacetate + acetyl-CoA (M00036)
